Tyrosine metabolism - Vibrio natriegens
KEGG pathway vna00350
Organism: Vibrio natriegens (Prokaryotes > Bacteria > other Gammaproteobacteria > Vibrio)
Derived from the reference map by orthology, which does not show that the pathway is active here.
Only part of this genome's gene assignments is listed here.
Class: Metabolism > Amino acid metabolism

## Tyrosine degradation, tyrosine => homogentisate (module M00044, complete in this genome)
Step 1: L-Tyrosine <=> 3-(4-Hydroxyphenyl)pyruvate. L-Tyrosine + 2-Oxoglutarate <=> 3-(4-Hydroxyphenyl)pyruvate + L-Glutamate (R00734, EC 2.6.1.1, 2.6.1.57, 2.6.1.9). Catalysed by aspartate aminotransferase: PN96_20475; histidinol-phosphate aminotransferase: PN96_07790, PN96_17550; aromatic-amino-acid transaminase: PN96_04195, PN96_23215.
Step 2: 3-(4-Hydroxyphenyl)pyruvate => Homogentisate. 3-(4-Hydroxyphenyl)pyruvate + Oxygen <=> Homogentisate + CO2 (R02521, EC 1.13.11.27). Catalysed by 4-hydroxyphenylpyruvate dioxygenase: PN96_06680.
Step 3: Homogentisate => 4-Maleylacetoacetate. Homogentisate + Oxygen <=> 4-Maleylacetoacetate (R02519, EC 1.13.11.5). Catalysed by homogentisate 1,2-dioxygenase: PN96_06675.
Step 4: 4-Maleylacetoacetate <=> 4-Fumarylacetoacetate (R03181, EC 5.2.1.2). Catalysed by maleylacetoacetate isomerase: PN96_06665.
Step 5: 4-Fumarylacetoacetate => Acetoacetate + Fumarate. Acetoacetate + Fumarate <=> 4-Fumarylacetoacetate + H2O (R01364, EC 3.7.1.2). Catalysed by fumarylacetoacetate (FAA) hydrolase: PN96_06670.

## Further reactions
- 2-Hydroxy-5-carboxymethylmuconate semialdehyde <=> 5-Carboxymethyl-2-hydroxymuconate. 2-Hydroxy-5-carboxymethylmuconate semialdehyde + NAD+ + H2O <=> 5-Carboxymethyl-2-hydroxymuconate + NADH + H+ (R04418, EC 1.1.1.312). Catalysed by 2-hydroxy-4-carboxymuconate semialdehyde hemiacetal dehydrogenase: PN96_18475.
- 5-Carboxymethyl-2-hydroxymuconate <=> 5-Carboxy-2-oxohept-3-enedioate (R04379, EC 5.3.3.10). Catalysed by 5-carboxymethyl-2-hydroxymuconate isomerase: PN96_04565, PN96_12080.
- Tyramine => 4-Hydroxyphenylacetaldehyde. Tyramine + H2O + Oxygen <=> 4-Hydroxyphenylacetaldehyde + Ammonia + Hydrogen peroxide (R02382, EC 1.4.3.-). Catalysed by tyramine oxidase subunit A: PN96_15845.
- 2-Hydroxy-5-carboxymethylmuconate semialdehyde <=> 5-Carboxymethyl-2-hydroxymuconate. 2-Hydroxy-5-carboxymethylmuconate semialdehyde + NADP+ + H2O <=> 5-Carboxymethyl-2-hydroxymuconate + NADPH + H+ (R04419, EC 1.1.1.312). Catalysed by 2-hydroxy-4-carboxymuconate semialdehyde hemiacetal dehydrogenase: PN96_18475.
- Succinate semialdehyde => Succinate. Succinate semialdehyde + NAD+ + H2O <=> Succinate + NADH + H+ (R00713, EC 1.2.1.16). Catalysed by succinate-semialdehyde dehydrogenase / glutarate-semialdehyde dehydrogenase: gabD (PN96_05010), gabD (PN96_22225), gabD (PN96_22900).
- Succinate semialdehyde => Succinate. Succinate semialdehyde + NADP+ + H2O <=> Succinate + NADPH + H+ (R00714, EC 1.2.1.16, 1.2.1.79). Catalysed by succinate-semialdehyde dehydrogenase / glutarate-semialdehyde dehydrogenase: gabD.
- Dopamine => 3,4-Dihydroxyphenylacetaldehyde. Dopamine + H2O + Oxygen <=> 3,4-Dihydroxyphenylacetaldehyde + Ammonia + Hydrogen peroxide (R04300, EC 1.4.3.-). Catalysed by tyramine oxidase subunit A: PN96_15845.
- 3,4-Dihydroxyphenylethyleneglycol <=> 3,4-Dihydroxymandelaldehyde. 3,4-Dihydroxyphenylethyleneglycol + NAD+ <=> 3,4-Dihydroxymandelaldehyde + NADH + H+ (R04880, EC 1.1.1.1). Catalysed by S-(hydroxymethyl)glutathione dehydrogenase / alcohol dehydrogenase: PN96_16515, PN96_21720; acetaldehyde dehydrogenase / alcohol dehydrogenase: PN96_03185, PN96_04715; alcohol dehydrogenase: PN96_21525, PN96_22510.

## Modules complete in this genome
- Tyrosine degradation, tyrosine => homogentisate (M00044)
